Hydrogen sulfide biosynthesis in Marinomonas piezotolerans

Class: Sulfur metabolism. Proteins placed by automatic annotation (unreviewed entries).

Sub-pathway: sulfite from sulfate
Step 1 of 3: sulfate adenylyltransferase (EC 2.7.7.4). Genes: cysD (DN730_10360, A0A370U8A9), cysD (DN730_02110, A0A370UDK1), cysN (DN730_02115, A0A370UDK5)
  sulfate + ATP + H(+) = adenosine 5'-phosphosulfate + diphosphate [RHEA:18133]
Step 1 of 3: sulfate adenylyltransferase (EC 2.7.7.4); adenylyl-sulfate kinase (EC 2.7.1.25). Genes: cysC (DN730_10365, A0A370U8D0)
  sulfate + ATP + H(+) = adenosine 5'-phosphosulfate + diphosphate [RHEA:18133]
  adenosine 5'-phosphosulfate + ATP = 3'-phosphoadenylyl sulfate + ADP + H(+) [RHEA:24152]
Step 2 of 3: adenylyl-sulfate kinase (EC 2.7.1.25). Genes: cysC (DN730_11435, A0A370U8Y9)
  adenosine 5'-phosphosulfate + ATP = 3'-phosphoadenylyl sulfate + ADP + H(+) [RHEA:24152]
